Organism: Hordeum vulgare subsp. vulgare
Source: BarleyCyc enzyme list, placed on PMN pathways by enzyme name (computationally predicted pathway/genome database)

Steps:
1. a jasmonate + L-leucine + ATP => a jasmonoyl-L-leucine + AMP + diphosphate (EC 6.3)
   enzyme: jasmonoyl-leucine synthetase, encoded by HORVU.MOREX.r3.1HG0093050, HORVU.MOREX.r3.3HG0246970
2. a jasmonate + L-valine + ATP => a jasmonoyl-L-valine + AMP + diphosphate (EC 6.3)
   enzyme: jasmonoyl-valine synthetase, encoded by HORVU.MOREX.r3.1HG0093050, HORVU.MOREX.r3.3HG0246970
3. a jasmonate + L-isoleucine + ATP => a jasmonoyl-L-isoleucine + AMP + diphosphate (EC 6.3)
   enzyme: jasmonyl-isoleucine synthetase, encoded by HORVU.MOREX.r3.1HG0093050, HORVU.MOREX.r3.3HG0246970
   follows step 1
4. a jasmonate + L-glutamine + ATP => a jasmonoyl-glutamine + AMP + diphosphate (EC 6.3)
   no enzyme is linked to this step in the database
   follows step 1, 2

Genes (2): HORVU.MOREX.r3.1HG0093050, HORVU.MOREX.r3.3HG0246970

Pathway name: jasmonoyl-amino acid conjugates biosynthesis II

Identifier: PWY-6233
Synonyms: jasmonate-amino acid conjugates biosynthesis; JA-amino acid conjugates biosynthesis; jasmonic acid-amino acid conjugates biosynthesis; jasmonoyl-amino acid biosynthesis; jasmonyl-amino acid conjugates biosynthesis
Pathway class: Jasmonate Biosynthesis
Linked pathways: a jasmonate -> jasmonic acid biosynthesis; (-)-jasmonate -> jasmonic acid biosynthesis
Evidence in the reference record: computational

Summary (from the reference record of this pathway):
Jasmonates an important class of compounds related to jasmonic acid, are found throughout the plant kingdom as well as in fungi [PMID 17513307]. These compounds may participate in a number of biological processes including resistance to herbivores and some pathogens, protection against ozone, senescence, and reproductive development (reviewed in [PMID 19025383, 17513307]). Many different jasmonate precursors and jasmonate derivatives have biological activity, including jasmonyl (JA)-amino acid conjugates. Different species may have a different array of JA-amino acid conjugates, and the biological activity of each compound may differ between species. For example, jasmonyl-isoleucine (JA-Ile) has been shown to have biological activity in a number of different plants, including Arabidopsis thaliana [PMID 15258265, 18247047], Nicotiana attenuata[PMID 17273867, 17085687], Achyranthes bidentata [PMID 18812165], barley [PMID 9315685], tomato [PMID 18458331], rice [PMID 9013895] and others. In Arabidopsis thaliana, JA-Ile promotes the interaction between COI1 (an F-box) protein and the JAZ1 repressor protein. In this manner, JA-Ile is believed to help destabilize the JAZ1 repressor and thereby promote JA-responsive transcription [PMID 17637677]. COI1 and JAZ homologs have been found in other plants, such as tomato, where they also bind in a JA-Ile-dependent manner, [PMID 18458331], indicating that JA-Ile might have a similar function in other plant species. Additional studies in Arabidopsis thaliana suggest that the specific isomeric forms of the same jasmonate can have very different biological effects [PMID 19349968]. Interestingly, in Polygonum longisetum, a weed commonly found in Japan, a treatment of 100 uM JA-Ile fails to stimulate the normal JA-responsive emissions of volatile sesquiterpenes indicating that even JA-Ile may not be similarly effective in all plants. Other differences in biological activity have been observed across species for many other conjugates including JA-ACC, JA-leucine, and JA-valine. In N.attenuata, jasmonate signaling is an important part of the response to herbivory [PMID 17513307]. The level of JA as well as JA-Ile, JA-Leu, JA-Val, and JA-Gln all rise in response to wounding and treatment with oral secretions from the herbivorous tobacco hornworm. On the other hand, JA-Trp, JA-Met, and JA-ACC have not been detected in this species [PMID 17513307]. JA-Ile is involved in herbivore resistance [PMID 17085687], but JA-Val and JA-Leu do not appear to stimulate herbivore defense responses [PMID 18065562]. It is unclear whether these are storage forms of JA or catabolic intermediates. Another important phytohormone, indole-3-acetic acid (IAA), can be conjugated with several amino acids, as shown in the indole-3-acetate inactivation VIII pathway for Arabidopsis thaliana. Some of these compounds, such as IAA-aspartate are targeted for further breakdown ([PMID 9733548], (see indole-3-acetate inactivation IV), while others, such as, IAA-alanine may serve as storage forms. A family of amido hydrolases can release free, active IAA from some of these "storage" IAA conjugates [PMID 7792259, 10072397]. But, to date, no JA-amido hydrolases (that can release free JA from the amino acid conjugates) have been identified in plants. However, this enzymatic activity has been detected in the fungus, Botryodiplodia theobromae [PMID 9141491]. Further work will be required to determine the metabolic and functional fate of the "inactive" JA-amino acid conjugates identified in N. attenuata. Reduced levels of JAR4 and JAR6 transcripts lead to lower levels of JA-Ile, JA-Leu, and JA-Val, suggesting that the in vivo synthesis of these compounds requires these enzymes. JA-Gln levels are not affected in these mutants, indicating that at least one other enzyme capable of generating jasmonyl-amino acid conjugates exists in this species [PMID 17273867, 17085687].
